# Graft-versus-host disease - Vulpes vulpes (red fox)
KEGG pathway vvp05332
Organism: Vulpes vulpes (red fox) (Eukaryotes > Animals > Mammals > Carnivora)
Genes are placed on KEGG's reference pathway by orthology. The organism may not use every step.
Class: Human Diseases > Immune disease

Graft-versus-host disease (GVHD) is a lethal complication of allogeneic hematopoietic stem cell transplantation (HSCT) where immunocompetent donor T cells attack the genetically disparate host cells. GVHD pathophysiology can be summerized in a three-step process. Step 1 involves the development of an inflammatory milieu resulting from damage in the host tissues induced by the preparative chemotherapy or radiotherapy regimen. Damaged tissues secrete inflammatory cytokines, including interleukin 1 (IL-1), and tumor necrosis factor (TNF-alpha ). During step 2, antigen-presenting cells (APCs) trigger the activation of donor-derived T cells, which induce further T-cell expansion, induce cytotoxic T lymphocytes (CTL) and natural killer (NK) cells responses and prime additional mononuclear phagocytes to produce TNF-alpha and IL-1. Also, nitric oxide (NO) is produced by activated macrophages, and it may contribute to the tissue damage seen during step 3. During step 3, the effector phase, activated CTL and NK cells mediate cytotoxicity against target host cells through Fas-Fas ligand interactions and perforin-granzyme B.

Interactions and regulation (reference wiring, genes placed by orthology):
* FASLG activates FAS.
* CD80/CD86 activates CD28.
* 112912180 [MHC1] group (112912180 [MHC1], 112913580 [MHC1], 112913584 [MHC1], 112913586 [MHC1], 112913727 [MHC1]) has lost its interaction with KLRD1 group (KLRD1, 112917497 [KLRC1], 112917498 [KLRC1], 112917500 [KLRC1]).

Genes:
* 112926569: granzyme B-like [K01353; EC 3.4.21.79]
* TNF (112913803): tumor necrosis factor [K03156]
* IL1A (112916648): interleukin 1 alpha [K04383]
* FASLG (112921762): tumor necrosis factor ligand superfamily member 6 [K04389]
* FAS (112931965): tumor necrosis factor receptor superfamily member 6 [K04390]
* IL1B (112916797): interleukin-1 beta [K04519]
* IFNG (112922237): interferon gamma [K04687]
* IL6 (112915865): interleukin-6 [K05405]
* CD80 (112913461): T-lymphocyte activation antigen CD80 [K05412]
* CD86 (112913488): T-lymphocyte activation antigen CD86 isoform X1 [K05413]
* IL2 (112933619): interleukin-2 [K05429]
* CD28 (112922794): T-cell-specific surface glycoprotein CD28 [K06470]
* KLRD1 (112917501): natural killer cells antigen CD94 [K06516]
* 112917497: LOW QUALITY PROTEIN: NKG2-A/NKG2-B type II integral membrane protein-like [K06541]
* 112917498: NKG2-F type II integral membrane protein-like [K06541]
* 112917500: NKG2-A/NKG2-B type II integral membrane protein-like [K06541]
* 112912180: HLA class I histocompatibility antigen, A-11 alpha chain-like isoform X1 [K06751]
* 112913580: DLA class I histocompatibility antigen, A9/A9 alpha chain-like [K06751]
* 112913584: DLA class I histocompatibility antigen, A9/A9 alpha chain-like [K06751]
* 112913586: DLA class I histocompatibility antigen, A9/A9 alpha chain-like isoform X1 [K06751]
* 112913727: DLA class I histocompatibility antigen, A9/A9 alpha chain [K06751]
* 112912663: HLA class II histocompatibility antigen, DQ alpha 2 chain-like [K06752]
* 112912664: SLA class II histocompatibility antigen, DQ haplotype C beta chain-like [K06752]
* 112913647: HLA class II histocompatibility antigen, DR alpha chain [K06752]
* 112913648: DLA class II histocompatibility antigen, DR-1 beta chain [K06752]
* 112913861: SLA class II histocompatibility antigen, DQ haplotype C beta chain-like [K06752]
* 112913864: HLA class II histocompatibility antigen, DO beta chain-like [K06752]
* 112913867: HLA class II histocompatibility antigen, DM beta chain [K06752]
* 112913868: HLA class II histocompatibility antigen, DM alpha chain isoform X1 [K06752]
* 112914136: LOW QUALITY PROTEIN: RLA class II histocompatibility antigen, DP alpha-1 chain-like [K06752]
* 112914199: HLA class II histocompatibility antigen, DO alpha chain [K06752]
* PRF1 (112928351): perforin 1 [K07818]
